Organism: Salmonella bongori serovar 66:z41:- str. SA19983605. Proteins placed by automatic annotation (unreviewed entries).

Member. Genes: hypF (LFZ56_05160, A0A248K6L5)
  C-terminal L-cysteinyl-[HypE protein] + carbamoyl phosphate + ATP + H2O = C-terminal S-carboxamide-L-cysteinyl-[HypE protein] + AMP + phosphate + diphosphate + H(+) [RHEA:55636]
Other members. Genes: LFZ56_03630 (A0A248K5T4), LFZ56_05090 (A0A248K649), LFZ56_11110 (A0A248K947)

Pathway: [NiFe] hydrogenase maturation (protein modification) in Salmonella bongori serovar 66:z41:- str. SA19983605.
